L-lysine degradation via saccharopine pathway in Sphingobium algorifonticola

Class: Amino-acid degradation. Proteins placed by automatic annotation (unreviewed entries).

Sub-pathway: glutaryl-CoA from L-lysine
Step 6 of 6: dihydrolipoyllysine-residue succinyltransferase (EC 2.3.1.61). Genes: odhB (ENE74_01725, A0A437JBS3)
  N(6)-[(R)-dihydrolipoyl]-L-lysyl-[protein] + succinyl-CoA = N(6)-[(R)-S(8)-succinyldihydrolipoyl]-L-lysyl-[protein] + CoA [RHEA:15213]
